Organism: Vanilla planifolia
Source: MapMan bin assignment (PLAZA 5.0)

Genes assigned to this bin (1):
- HPP92_015512

MapMan bin: Cell cycle organisation > DNA replication > preinitiation > helicase loading factor (CDC6)
Identifier: 13.2.1.4
Parent bin: Cell cycle organisation > DNA replication > preinitiation
